Tryptophan metabolism - Helicoverpa zea (corn earworm)
KEGG pathway hze00380
Organism: Helicoverpa zea (corn earworm) (Eukaryotes > Animals > Insects > Lepidoptera)
Genes are placed on KEGG's reference pathway by orthology. The organism may not use every step.
Class: Metabolism > Amino acid metabolism

[Tryptophan metabolism, tryptophan => kynurenine => 2-aminomuconate (module M00038, partly present)]
1. L-Tryptophan => L-Formylkynurenine. L-Tryptophan + Oxygen <=> L-Formylkynurenine (R00678, EC 1.13.11.11). Catalysed by tryptophan 2,3-dioxygenase: vermilion (124635950).
2. L-Formylkynurenine => L-Kynurenine. L-Formylkynurenine + H2O <=> Formate + L-Kynurenine (R01959, EC 3.5.1.9). Catalysed by arylformamidase: 124642936.
3. L-Kynurenine => 3-Hydroxy-L-kynurenine. L-Kynurenine + Oxygen + NADPH + H+ <=> 3-Hydroxy-L-kynurenine + NADP+ + H2O (R01960, EC 1.14.13.9). Catalysed by kynurenine 3-monooxygenase: cn (124631420).
4. 3-Hydroxy-L-kynurenine => 3-Hydroxyanthranilate. 3-Hydroxy-L-kynurenine + H2O <=> 3-Hydroxyanthranilate + L-Alanine (R02668, EC 3.7.1.3). Catalysed by kynureninase: Kynu (124636782).
5. 3-Hydroxyanthranilate => 2-Amino-3-carboxymuconate semialdehyde. Reaction R02665. No gene is listed for this step.
6. 2-Amino-3-carboxymuconate semialdehyde => 2-Aminomuconate semialdehyde. Reaction R04323. No gene is listed for this step.
7. 2-Aminomuconate semialdehyde => 2-Aminomuconate. Reaction R03889. No gene is listed for this step.

[Melatonin biosynthesis, animals, tryptophan => serotonin => melatonin (module M00037, partly present)]
1. L-Tryptophan => 5-Hydroxy-L-tryptophan. Tetrahydrobiopterin + L-Tryptophan + Oxygen <=> 5-Hydroxy-L-tryptophan + Dihydrobiopterin + H2O (R01814, EC 1.14.16.4). Catalysed by tryptophan 5-monooxygenase: Trhn (124645008).
2. 5-Hydroxy-L-tryptophan => Serotonin. 5-Hydroxy-L-tryptophan <=> Serotonin + CO2 (R02701, EC 4.1.1.28). Catalysed by aromatic-L-amino-acid/L-tryptophan decarboxylase: 124646041, 124646209.
3. Serotonin => N-Acetylserotonin. Reaction R02911. No gene is listed for this step.
4. N-Acetylserotonin => Melatonin. Reaction R03130. No gene is listed for this step.

[Further reactions]
- L-Tryptophan => Tryptamine. L-Tryptophan <=> Tryptamine + CO2 (R00685, EC 4.1.1.105, 4.1.1.28). Catalysed by aromatic-L-amino-acid/L-tryptophan decarboxylase: 124646041, 124646209.
- 3-Hydroxyanthranilate => Cinnavalininate. 2 3-Hydroxyanthranilate + 4 Oxygen <=> Cinnavalininate + 2 Superoxide + 2 Hydrogen peroxide + 2 H+ (R02670, EC 1.11.1.6). Catalysed by catalase: 124630412, 124630536, 124633862, 124634045, 124634159, 124634160, Cat (124644999).
- Indole-3-acetaldehyde => Indole-3-acetate. Indole-3-acetaldehyde + NAD+ + H2O <=> Indole-3-acetate + NADH + H+ (R02678, EC 1.2.1.3). Catalysed by aldehyde dehydrogenase (NAD+): 124629636, 124629924, Aldh (124636788); aldehyde dehydrogenase family 7 member A1: Aldh7A1 (124631079).
- L-Formylkynurenine => Formylanthranilate. L-Formylkynurenine + H2O <=> Formylanthranilate + L-Alanine (R03936, EC 3.7.1.3). Catalysed by kynureninase: Kynu.
- Formylanthranilate => Anthranilate. Formylanthranilate + H2O <=> Formate + Anthranilate (R00988, EC 3.5.1.9). Catalysed by arylformamidase: 124642936.
- L-Kynurenine => Anthranilate. L-Kynurenine + H2O <=> Anthranilate + L-Alanine (R00987, EC 3.7.1.3). Catalysed by kynureninase: Kynu.
- L-Kynurenine => 4-(2-Aminophenyl)-2,4-dioxobutanoate. L-Kynurenine + 2-Oxoglutarate <=> 4-(2-Aminophenyl)-2,4-dioxobutanoate + L-Glutamate (R01956, EC 2.6.1.7). Catalysed by kynurenine---oxoglutarate transaminase / cysteine-S-conjugate beta-lyase / glutamine---phenylpyruvate transaminase: Kyat (124642758); kynurenine/2-aminoadipate aminotransferase: 124642315.
- 3-Hydroxy-L-kynurenine => 4-(2-Amino-3-hydroxyphenyl)-2,4-dioxobutanoate. 3-Hydroxy-L-kynurenine + 2-Oxoglutarate <=> 4-(2-Amino-3-hydroxyphenyl)-2,4-dioxobutanoate + L-Glutamate (R04171, EC 2.6.1.7). Catalysed by kynurenine---oxoglutarate transaminase / cysteine-S-conjugate beta-lyase / glutamine---phenylpyruvate transaminase: Kyat; kynurenine/2-aminoadipate aminotransferase: 124642315.
- 2-Oxoadipate => Glutaryl-CoA. 2-Oxoadipate + CoA + NAD+ <=> Glutaryl-CoA + CO2 + NADH + H+ (R01933, EC 1.2.1.-). Catalysed by dihydrolipoyl dehydrogenase: DLDH (124630215); 2-oxoglutarate dehydrogenase E2 component (dihydrolipoamide succinyltransferase): 124640325, 124644083; 2-oxoadipate dehydrogenase E1 component: 124634557.
- Glutaryl-CoA => Crotonoyl-CoA. Glutaryl-CoA + Electron-transferring flavoprotein <=> Crotonoyl-CoA + Reduced electron-transferring flavoprotein + CO2 (R02488, EC 1.3.8.6). Catalysed by glutaryl-CoA dehydrogenase: 124637711.
- Crotonoyl-CoA => (S)-3-Hydroxybutanoyl-CoA. (S)-3-Hydroxybutanoyl-CoA <=> Crotonoyl-CoA + H2O (R03026, EC 4.2.1.17). Catalysed by enoyl-CoA hydratase: Echs1 (124632893); enoyl-CoA hydratase / long-chain 3-hydroxyacyl-CoA dehydrogenase: Mtpalpha (124645632).
- (S)-3-Hydroxybutanoyl-CoA => Acetoacetyl-CoA. (S)-3-Hydroxybutanoyl-CoA + NAD+ <=> Acetoacetyl-CoA + NADH + H+ (R01975, EC 1.1.1.35). Catalysed by 3-hydroxyacyl-CoA dehydrogenase: 3HCD (124638828), 124638829.
- Acetoacetyl-CoA => Acetyl-CoA. 2 Acetyl-CoA <=> CoA + Acetoacetyl-CoA (R00238, EC 2.3.1.9). Catalysed by acetyl-CoA C-acetyltransferase: Acat1 (124633830).
- 5-Hydroxy-N-formylkynurenine => 5-Hydroxykynurenine. 5-Hydroxy-N-formylkynurenine + H2O <=> 5-Hydroxykynurenine + Formate (R04911, EC 3.5.1.9). Catalysed by arylformamidase: 124642936.
- 5-Hydroxykynurenine => 5-Hydroxykynurenamine. 5-Hydroxykynurenamine + CO2 <=> 5-Hydroxykynurenine (R04909, EC 4.1.1.28). Catalysed by aromatic-L-amino-acid/L-tryptophan decarboxylase: 124646041, 124646209.
- 5-Hydroxyindoleacetaldehyde => 5-Hydroxyindoleacetate. 5-Hydroxyindoleacetaldehyde + NAD+ + H2O <=> 5-Hydroxyindoleacetate + H+ + NADH (R04903, EC 1.2.1.3). Catalysed by aldehyde dehydrogenase (NAD+): 124629636, 124629924, Aldh; aldehyde dehydrogenase family 7 member A1: Aldh7A1.
